L-arabinose degradation via L-ribulose in Larkinella terrae

Class: Carbohydrate degradation. Proteins placed by automatic annotation (unreviewed entries).

Sub-pathway: D-xylulose 5-phosphate from L-arabinose (bacterial route)
Step 1 of 3: L-arabinose isomerase (EC 5.3.1.4). Genes: araA (GJJ30_21590, A0A7K0ER67)
  beta-L-arabinopyranose = L-ribulose [RHEA:14821]
Step 2 of 3: ribulokinase (EC 2.7.1.16). Genes: araB (GJJ30_21585, A0A7K0EQ38)
  L-ribulose + ATP = L-ribulose 5-phosphate + ADP + H(+) [RHEA:22072]
  D-ribulose + ATP = D-ribulose 5-phosphate + ADP + H(+) [RHEA:17601]
